MapMan bin: RNA processing > organelle machinery
Species: Solanum tuberosum
Database: MapMan bin assignment (PLAZA 5.0)
Identifier: 16.11
Parent bin: RNA processing
Child terms with annotated genes: RNA processing > organelle machinery > ribonuclease activities (12); RNA processing > organelle machinery > plastidial mRNA stabilisation (5); RNA processing > organelle machinery > RNA modification (81); RNA processing > organelle machinery > pre-mRNA splicing (39); RNA processing > organelle machinery > post-transcriptional gene expression regulation (12)

RNA processing > organelle machinery > ribonuclease activities (12):
LOC102598659, LOC102601885, LOC102583907, PGSC0003DMG402015244, LOC102586495, LOC102590276, LOC102599047, LOC102596006, LOC102598488, PGSC0003DMG400006644, PGSC0003DMG400034377, LOC102599487

RNA processing > organelle machinery > plastidial mRNA stabilisation (5):
- LOC102577524 (single-stranded DNA binding protein precursor)
- LOC102585227 (29 kDa ribonucleoprotein B, chloroplastic-like)
- LOC102598291 (28 kDa ribonucleoprotein, chloroplastic-like)
- LOC102600250 (33 kDa ribonucleoprotein, chloroplastic-like)
- LOC102600274 (28 kDa ribonucleoprotein, chloroplastic)

RNA processing > organelle machinery > RNA modification (81):
- LOC102587860 (multiple organellar RNA editing factor 8, chloroplastic/mitochondrial-like)
- LOC102604439 (pentatricopeptide repeat-containing protein At2g42920, chloroplastic-like)
- LOC102582433 (pentatricopeptide repeat-containing protein At1g62260, mitochondrial)
- PGSC0003DMG400046433
- PGSC0003DMG400020583
- PGSC0003DMG400045146
- LOC102577603 (RNA-binding protein precursor)
- LOC102588754 (pentatricopeptide repeat-containing protein At1g25360)
- LOC102580702 (glycine-rich RNA-binding protein blt801-like)
- LOC102589422 (multiple organellar RNA editing factor 2, chloroplastic-like)
- PGSC0003DMG400028111
- LOC102592321 (multiple organellar RNA editing factor 2, chloroplastic-like)
- LOC102597199 (DAG protein, chloroplastic)
- LOC102588331 (putative pentatricopeptide repeat-containing protein At1g56570)
- LOC102593295 (putative pentatricopeptide repeat-containing protein At3g25060, mitochondrial)
- LOC102578504 (pentatricopeptide repeat-containing protein At4g30700)
- LOC102602259 (pentatricopeptide repeat-containing protein At1g11290, chloroplastic)
- LOC102584228 (pentatricopeptide repeat-containing protein At1g15510, chloroplastic)
- LOC102605809 (pentatricopeptide repeat-containing protein At2g35030, mitochondrial-like)
- LOC102586083 (putative pentatricopeptide repeat-containing protein At1g17630)
- LOC102593353 (tRNA(adenine(34)) deaminase, chloroplastic)
- LOC102587662 (glycine-rich RNA-binding protein 2, mitochondrial-like)
- LOC102590782 (ribosomal RNA small subunit methyltransferase H)
- PGSC0003DMG402024352
- LOC102591527 (uncharacterized LOC102591527)
- LOC102599266 (pentatricopeptide repeat-containing protein At2g45350, chloroplastic)
- LOC102596018 (pentatricopeptide repeat-containing protein At3g03580)
- LOC102581514 (glycine-rich RNA-binding protein 4, mitochondrial)
- LOC102595109 (pentatricopeptide repeat-containing protein At2g44880)
- LOC102596539 (multiple organellar RNA editing factor 1, mitochondrial-like)
- LOC102588903 (pentatricopeptide repeat-containing protein At2g02980, chloroplastic)
- LOC102600758 (pentatricopeptide repeat-containing protein At2g03880, mitochondrial)
- LOC102579005 (tRNA modification GTPase MnmE)
- LOC102590198 (pentatricopeptide repeat-containing protein At3g49170, chloroplastic-like)
- LOC102598740 (pentatricopeptide repeat-containing protein At5g55740, chloroplastic)
- LOC102595166 (zinc finger protein VAR3, chloroplastic)
- LOC102583979 (pentatricopeptide repeat-containing protein At4g21300)
- LOC102590265 (putative pentatricopeptide repeat-containing protein At3g15930)
- LOC102595120 (pentatricopeptide repeat-containing protein At4g32430, mitochondrial)
- LOC102604997 (tRNA-specific 2-thiouridylase MnmA)
- LOC102598679 (pentatricopeptide repeat-containing protein At3g18020)
- LOC102587859 (pentatricopeptide repeat-containing protein At1g05750, chloroplastic)
- LOC102595255 (pentatricopeptide repeat-containing protein At3g09040, mitochondrial)
- PGSC0003DMG400032493
- PGSC0003DMG400038387
- LOC102595258 (putative pentatricopeptide repeat-containing protein At5g09950)
- LOC102585762 (pentatricopeptide repeat-containing protein At2g13600)
- PGSC0003DMG400039862
- LOC102581114 (pentatricopeptide repeat-containing protein At4g32450, mitochondrial-like)
- PGSC0003DMG400018528
- LOC102578389 (pentatricopeptide repeat-containing protein At3g57430, chloroplastic)
- LOC102599113 (uncharacterized LOC102599113)
- LOC102589876 (pentatricopeptide repeat-containing protein At3g02330)
- LOC102596375 (pentatricopeptide repeat-containing protein At3g49740)
- LOC102604937 (putative pentatricopeptide repeat-containing protein At1g64310)
- LOC102578445 (pentatricopeptide repeat-containing protein At3g22150, chloroplastic-like)
- LOC102603996 (multiple organellar RNA editing factor 8, chloroplastic/mitochondrial-like)
- LOC102585495 (zinc finger protein VAR3, chloroplastic-like)
- LOC102595773 (putative pentatricopeptide repeat-containing protein At5g52630)
- LOC102593843 (pentatricopeptide repeat-containing protein At5g08305)
- LOC102600730 (pentatricopeptide repeat-containing protein At5g19020, mitochondrial)
- PGSC0003DMG400026421
- LOC102595751 (pentatricopeptide repeat-containing protein At2g15690)
- LOC102592045 (pentatricopeptide repeat-containing protein At1g59720, chloroplastic/mitochondrial)
- LOC102599292 (pentatricopeptide repeat-containing protein ELI1, chloroplastic)
- LOC107061362 (putative pentatricopeptide repeat-containing protein At5g59200, chloroplastic)
- LOC102580636 (pentatricopeptide repeat-containing protein At3g14330)
- LOC102587962 (uncharacterized LOC102587962)
- LOC102578590 (pentatricopeptide repeat-containing protein At4g14850)
- LOC102593042 (multiple organellar RNA editing factor 3, mitochondrial)
- PGSC0003DMG402018966
- LOC102596707 (pentatricopeptide repeat-containing protein At3g22690-like)
- LOC102587393 (pentatricopeptide repeat-containing protein At2g29760, chloroplastic)
- LOC107057805 (pentatricopeptide repeat-containing protein At1g74600, chloroplastic)
- LOC102598161 (pentatricopeptide repeat-containing protein At1g80270, mitochondrial)
- LOC102589958 (pentatricopeptide repeat-containing protein At1g80270, mitochondrial-like)
- LOC102601280 (putative pentatricopeptide repeat-containing protein At5g08490)
- LOC102587958 (zinc finger protein VAR3, chloroplastic)
- PGSC0003DMG400016234
- LOC102579159 (glycine-rich RNA-binding protein 3, mitochondrial)
- LOC102598164 (pentatricopeptide repeat-containing protein At4g18520)

RNA processing > organelle machinery > pre-mRNA splicing (39):
- LOC102600530 (CRS2-associated factor 1, mitochondrial)
- LOC102590936 (pentatricopeptide repeat-containing protein At3g61360)
- PGSC0003DMG401001710
- LOC102603919 (pentatricopeptide repeat-containing protein At4g01400, mitochondrial)
- PGSC0003DMG400028812
- LOC102591046 (CRS2-associated factor 1, chloroplastic)
- LOC102602447 (pentatricopeptide repeat-containing protein At3g46870)
- PGSC0003DMG400022323
- PGSC0003DMG401014601
- LOC102595407 (uncharacterized CRM domain-containing protein At3g25440, chloroplastic)
- LOC102587797 (pentatricopeptide repeat-containing protein At1g09900)
- LOC102578249 (chloroplastic group IIA intron splicing facilitator CRS1, chloroplastic)
- LOC102603464 (pentatricopeptide repeat-containing protein At1g51965, mitochondrial)
- LOC102592200 (uncharacterized LOC102592200)
- LOC102588394 (chloroplastic group IIB intron splicing facilitator CRS2-B, chloroplastic)
- LOC102587090 (chloroplastic group IIA intron splicing facilitator CRS1, chloroplastic)
- PGSC0003DMG400041047
- LOC102605327 (uncharacterized LOC102605327)
- LOC102584107 (DEAD-box ATP-dependent RNA helicase ISE2, chloroplastic)
- PGSC0003DMG400014346
- LOC102579899 (uncharacterized mitochondrial protein ymf11)
- LOC102600992 (peptidyl-tRNA hydrolase, mitochondrial)
- LOC102603999 (protein ROOT PRIMORDIUM DEFECTIVE 1)
- LOC102593486 (uncharacterized LOC102593486)
- LOC102590119 (chloroplastic group IIA intron splicing facilitator CRS1, chloroplastic-like)
- PGSC0003DMG400008935
- LOC102593853 (pentatricopeptide repeat-containing protein At1g09900-like)
- LOC102587557 (uncharacterized LOC102587557)
- LOC102604532 (pentatricopeptide repeat-containing protein At5g64320, mitochondrial)
- LOC102578257 (peptidyl-tRNA hydrolase, mitochondrial)
- LOC102584750 (uncharacterized LOC102584750)
- LOC102587504 (protein ROOT PRIMORDIUM DEFECTIVE 1)
- LOC102580267 (uncharacterized mitochondrial protein ymf11)
- PGSC0003DMG400031380
- LOC102585336 (pentatricopeptide repeat-containing protein At3g42630)
- LOC102579317 (pentatricopeptide repeat-containing protein At2g15820, chloroplastic)
- LOC102578290 (pentatricopeptide repeat-containing protein At1g74900, mitochondrial)
- LOC102600918 (CRS2-associated factor 2, chloroplastic)
- LOC102581659 (pentatricopeptide repeat-containing protein At1g06270-like)

RNA processing > organelle machinery > post-transcriptional gene expression regulation (12):
LOC102595862, LOC102586865, LOC102593457, LOC102592656, LOC102581364, LOC102580008, LOC102587159, LOC102582941, LOC102587615, PGSC0003DMG400035484, PGSC0003DMG402017504, LOC102605894
